Pathway: Biosynthesis of siderophore group nonribosomal peptides - Marinobacter nauticus ATCC 49840
KEGG pathway mhc01053
Organism: Marinobacter nauticus ATCC 49840 (Prokaryotes > Bacteria > other Gammaproteobacteria > Marinobacter)
Projected from a reference pathway through KEGG orthologs, so not all of it need apply to this organism.
Class: Metabolism > Metabolism of terpenoids and polyketides

## Reactions
- Citrate + Spermidine => N-Citryl-spermidine. Spermidine + Citrate + ATP <=> N-Citryl-spermidine + AMP + Diphosphate (R12596, EC 6.3.2.-). Catalysed by spermidine-citrate ligase: MARHY3422.
- N-Citryl-spermidine => N8,N'8-Citryl-bis(spermidine). N-Citryl-spermidine + Spermidine + ATP <=> N8,N'8-Citryl-bis(spermidine) + AMP + Diphosphate (R12598, EC 6.3.2.-). Catalysed by 3,4-dihydroxybenzoyl-citryl-spermidine/N-citryl-spermidine--spermidine ligase: MARHY3423.
- N1-(3,4-Dihydroxybenzoyl)-N8-citryl spermidine => N1-(3,4-Dihydroxybenzoyl)-N8,N'8-citryl-bis(spermidine). N1-(3,4-Dihydroxybenzoyl)-N8-citryl spermidine + Spermidine + ATP <=> N1-(3,4-Dihydroxybenzoyl)-N8,N'8-citryl-bis(spermidine) + AMP + Diphosphate (R12599, EC 6.3.2.-). Catalysed by 3,4-dihydroxybenzoyl-citryl-spermidine/N-citryl-spermidine--spermidine ligase: MARHY3423.

## Other genes on the map
- MARHY3427: conserved hypothetical protein [K15652; EC 4.2.1.118]
- MARHY3424: conserved hypothetical proteine, putative acyl-CoA ligase for activation during siderophore synthesis [K24110; EC 6.2.1.62]
- MARHY3425: conserved hypothetical protein, putative Acyl carrier protein involved in iron transport [K24111]
- MARHY3426: conserved hypothetical protein [K24112; EC 2.-.-.-]
